# Lysine biosynthesis - Arthrobacter sp. PAMC25564
KEGG pathway artp00300
Organism: Arthrobacter sp. PAMC25564 (Prokaryotes > Bacteria > Actinomycetota > Arthrobacter)
Projected from a reference pathway through KEGG orthologs, so not all of it need apply to this organism.
Class: Metabolism > Amino acid metabolism

## Lysine biosynthesis, succinyl-DAP pathway, aspartate => lysine (module M00016, complete in this genome)
1) L-Aspartate => 4-Phospho-L-aspartate. ATP + L-Aspartate <=> ADP + 4-Phospho-L-aspartate (R00480, EC 2.7.2.4). Catalysed by aspartate kinase: E5206_00825.
2) 4-Phospho-L-aspartate => L-Aspartate 4-semialdehyde. L-Aspartate 4-semialdehyde + Orthophosphate + NADP+ <=> 4-Phospho-L-aspartate + NADPH + H+ (R02291, EC 1.2.1.11). Catalysed by aspartate-semialdehyde dehydrogenase: asd (E5206_06840).
3) L-Aspartate 4-semialdehyde => (2S,4S)-4-Hydroxy-2,3,4,5-tetrahydrodipicolinate. L-Aspartate 4-semialdehyde + Pyruvate <=> (2S,4S)-4-Hydroxy-2,3,4,5-tetrahydrodipicolinate + H2O (R10147, EC 4.3.3.7). Catalysed by 4-hydroxy-tetrahydrodipicolinate synthase: E5206_02825, E5206_16265.
4) (2S,4S)-4-Hydroxy-2,3,4,5-tetrahydrodipicolinate => 2,3,4,5-Tetrahydrodipicolinate. 2,3,4,5-Tetrahydrodipicolinate + NAD+ + H2O <=> (2S,4S)-4-Hydroxy-2,3,4,5-tetrahydrodipicolinate + NADH + H+ (R04198, EC 1.17.1.8). Catalysed by 4-hydroxy-tetrahydrodipicolinate reductase: E5206_16290. Alternatively: 2,3,4,5-Tetrahydrodipicolinate + NADP+ + H2O <=> (2S,4S)-4-Hydroxy-2,3,4,5-tetrahydrodipicolinate + NADPH + H+ (R04199, EC 1.17.1.8). Catalysed by 4-hydroxy-tetrahydrodipicolinate reductase: E5206_16290.
5) 2,3,4,5-Tetrahydrodipicolinate => N-Succinyl-2-L-amino-6-oxoheptanedioate. Succinyl-CoA + 2,3,4,5-Tetrahydrodipicolinate + H2O <=> CoA + N-Succinyl-2-L-amino-6-oxoheptanedioate (R04365, EC 2.3.1.117). Catalysed by 2,3,4,5-tetrahydropyridine-2,6-dicarboxylate N-succinyltransferase: dapD (E5206_07830).
6) N-Succinyl-2-L-amino-6-oxoheptanedioate <=> N-Succinyl-LL-2,6-diaminoheptanedioate. N-Succinyl-LL-2,6-diaminoheptanedioate + 2-Oxoglutarate <=> N-Succinyl-2-L-amino-6-oxoheptanedioate + L-Glutamate (R04475, EC 2.6.1.17). Catalysed by acetylornithine/N-succinyldiaminopimelate aminotransferase: E5206_15950; N-succinyldiaminopimelate aminotransferase: E5206_10020.
7) N-Succinyl-LL-2,6-diaminoheptanedioate => LL-2,6-Diaminoheptanedioate. N-Succinyl-LL-2,6-diaminoheptanedioate + H2O <=> Succinate + LL-2,6-Diaminoheptanedioate (R02734, EC 3.5.1.18). Catalysed by succinyl-diaminopimelate desuccinylase: E5206_07835.
8) LL-2,6-Diaminoheptanedioate <=> meso-2,6-Diaminoheptanedioate (R02735, EC 5.1.1.7). Catalysed by diaminopimelate epimerase: E5206_16205.
9) meso-2,6-Diaminoheptanedioate => L-Lysine. meso-2,6-Diaminoheptanedioate <=> L-Lysine + CO2 (R00451, EC 4.1.1.20). Catalysed by diaminopimelate decarboxylase: E5206_08795.

## Further reactions
* 2-Oxoadipate <=> L-2-Aminoadipate. L-2-Aminoadipate + 2-Oxoglutarate <=> 2-Oxoadipate + L-Glutamate (R01939, EC 2.6.1.39). Catalysed by 2-aminoadipate transaminase: E5206_03740.
* meso-2,6-Diaminoheptanedioate => UDP-N-acetylmuramoyl-L-alanyl-gamma-D-glutamyl-meso-2,6-diaminopimelate. ATP + UDP-N-acetylmuramoyl-L-alanyl-D-glutamate + meso-2,6-Diaminoheptanedioate <=> ADP + Orthophosphate + UDP-N-acetylmuramoyl-L-alanyl-gamma-D-glutamyl-meso-2,6-diaminopimelate (R02788, EC 6.3.2.13). Catalysed by UDP-N-acetylmuramoyl-L-alanyl-D-glutamate--2,6-diaminopimelate ligase: E5206_15605.
* UDP-N-acetylmuramoyl-L-alanyl-gamma-D-glutamyl-meso-2,6-diaminopimelate => UDP-N-acetylmuramoyl-L-alanyl-D-glutamyl-6-carboxy-L-lysyl-D-alanyl-D-alanine. ATP + UDP-N-acetylmuramoyl-L-alanyl-gamma-D-glutamyl-meso-2,6-diaminopimelate + D-Alanyl-D-alanine <=> ADP + Orthophosphate + UDP-N-acetylmuramoyl-L-alanyl-D-glutamyl-6-carboxy-L-lysyl-D-alanyl-D-alanine (R04617, EC 6.3.2.10). Catalysed by UDP-N-acetylmuramoyl-tripeptide--D-alanyl-D-alanine ligase: E5206_15600.
* L-Homoserine <=> L-Aspartate 4-semialdehyde. L-Homoserine + NAD+ <=> L-Aspartate 4-semialdehyde + NADH + H+ (R01773, EC 1.1.1.3). Catalysed by homoserine dehydrogenase: E5206_08800.
* L-Homoserine <=> L-Aspartate 4-semialdehyde. L-Homoserine + NADP+ <=> L-Aspartate 4-semialdehyde + NADPH + H+ (R01775, EC 1.1.1.3). Catalysed by homoserine dehydrogenase: E5206_08800.

## Modules complete in this genome
* Lysine biosynthesis, succinyl-DAP pathway, aspartate => lysine (M00016)
